Phospholipid biosynthesis in Entomomonas asaccharolytica F2A

Genome GCF_016653615.1 (Gammaproteobacteria); 6 of 8 orthologous groups present.

- PlsC, 1-acyl-sn-glycerol-3-phosphate acyltransferase (COG0204; EC 2.3.1.51): JHT90_RS02235 (WP_201093589.1, 204 aa), JHT90_RS05170 (WP_201094878.1, 642 aa), JHT90_RS05500 (WP_201095032.1, 259 aa), JHT90_RS13145 (WP_236253964.1, 265 aa)
  a 1-acyl-sn-glycero-3-phosphate + an acyl-CoA = a 1,2-diacyl-sn-glycero-3-phosphate + CoA
- CdsA, CDP-diglyceride synthetase (COG0575; EC 2.7.7.41): JHT90_RS14725 (WP_201092390.1, 269 aa)
  a 1,2-diacyl-sn-glycero-3-phosphate + CTP + H(+) = a CDP-1,2-diacyl-sn-glycerol + diphosphate
- Cls, Phosphatidylserine/phosphatidylglycerophosphate/cardiolipin synthase (COG1502; EC 2.7.8.8): JHT90_RS12645 (WP_201091565.1, 481 aa), JHT90_RS12800 (WP_201091636.1, 478 aa)
  a CDP-1,2-diacyl-sn-glycerol + L-serine = a 1,2-diacyl-sn-glycero-3-phospho-L-serine + CMP + H(+)
- Psd, Phosphatidylserine decarboxylase (COG0688; EC 4.1.1.65): JHT90_RS09185 (WP_201090483.1, 291 aa)
  a 1,2-diacyl-sn-glycero-3-phospho-L-serine + H(+) = a 1,2-diacyl-sn-glycero-3-phosphoethanolamine + CO2
- PgsA, Phosphatidylglycerophosphate synthase (COG0558; EC 2.7.8.5): JHT90_RS02230 (WP_201093587.1, 203 aa), JHT90_RS10220 (WP_201090674.1, 200 aa)
  a CDP-1,2-diacyl-sn-glycerol + sn-glycerol 3-phosphate = a 1,2-diacyl-sn-glycero-3-phospho-(1'-sn-glycero-3'-phosphate) + CMP + H(+)
- PgpB, Membrane-associated phospholipid phosphatase (COG0671; EC 3.1.3.27): JHT90_RS08020 (WP_201090275.1, 429 aa)
  a 1,2-diacyl-sn-glycero-3-phospho-(1'-sn-glycero-3'-phosphate) + H2O = a 1,2-diacyl-sn-glycero-3-phospho-(1'-sn-glycerol) + phosphate
Not found in this genome: PlsB (COG2937), PgpA (COG1267)
